# Flagellar assembly - Candidatus Accumulibacter cognatus
KEGG pathway acog02040
Organism: Candidatus Accumulibacter cognatus (Prokaryotes > Bacteria > Betaproteobacteria > Accumulibacter)
Projected from a reference pathway through KEGG orthologs, so not all of it need apply to this organism.
Only part of this genome's gene assignments is listed here.
Class: Cellular Processes > Cell motility

Genes:
* flgB (HWD57_09900): flagellar basal-body rod protein FlgB [K02387]
* flgC (HWD57_09895): flagellar basal-body rod protein FlgC [K02388]
* flgE (HWD57_09885): flagellar hook protein FlgE [K02390]
* flgF (HWD57_09880): flagellar basal-body rod protein FlgF [K02391]
* flgG (HWD57_09875): flagellar basal-body rod protein FlgG [K02392]
* HWD57_09865: flagellar basal body P-ring protein FlgI [K02394]
* flgJ (HWD57_09860): peptidoglycan hydrolase FlgJ [K02395]
* flgK (HWD57_09855): flagellar hook-associated protein 1 [K02396]
* flgL (HWD57_09850): flagellar hook-associated protein 3 FlgL [K02397]
* flgM (HWD57_00565): negative regulator of flagellin synthesis FlgM [K02398]
* flhA (HWD57_18835): flagellar biosynthesis protein FlhA [K02400]
* flhB (HWD57_18830): flagellar biosynthesis protein FlhB [K02401]
* fliD (HWD57_16290): flagellar hook-associated protein 2 [K02407]
* fliE (HWD57_16380): flagellar hook-basal body complex protein FliE [K02408]
* fliF (HWD57_16365): flagellar M-ring protein FliF [K02409]
* fliG (HWD57_16360): flagellar motor switch protein FliG [K02410]
* fliI (HWD57_16350): flagellum-specific ATP synthase [K02412; EC 7.4.2.8]
* fliJ (HWD57_16345): flagellar protein FliJ [K02413]
* fliM (HWD57_16330): flagellar motor switch protein FliM [K02416]
* fliN (HWD57_16325): flagellar motor switch protein FliN [K02417]
* fliO (HWD57_16320): flagellar protein FliO/FliZ [K02418]
* fliP (HWD57_16315): flagellar biosynthesis protein FliP [K02419]
* fliQ (HWD57_16310): flagellar biosynthesis protein FliQ [K02420]
* fliR (HWD57_16305): flagellar biosynthesis protein FliR [K02421]
* fliS (HWD57_16285): flagellar secretion chaperone FliS [K02422]
* motD (HWD57_18860): chemotaxis protein MotB [K02557]
* motB (HWD57_22740): chemotaxis protein MotB [K02557]
* rpoD (HWD57_05200): RNA polymerase primary sigma factor [K03086]
